One subsystem of AGORA2 Bacteroides coprophilus DSM 18228, a genome-scale metabolic model of Bacteroides coprophilus DSM 18228, version 2.01: 27 reactions and 14 genes.

- N-Acetyl-D-muramoyl-L-alanine + H2O → N-Acetyl-D-muramoate + L-alanine in the cytosol. N-acetylmuramoyl-L-alanine amidase (EC 3.5.1.28), encoded by 547042.5.peg.523.
- L-alanine + ATP + UDP-N-acetylmuramate → ADP + H+ + phosphate + UDP-N-acetylmuramoyl-L-alanine in the cytosol. UDP-N-acetylmuramoyl-L-alanine synthetase (EC 6.3.2.8), encoded by 547042.5.peg.1149.
- ATP + D-Glutamate + UDP-N-acetylmuramoyl-L-alanine → ADP + H+ + phosphate + UDP-N-acetylmuramoyl-L-alanyl-D-glutamate in the cytosol. UDP-N-acetylmuramoyl-L-alanyl-D-glutamate synthetase (EC 6.3.2.9), encoded by 547042.5.peg.1152.
- meso-2,6-Diaminoheptanedioate + ATP + UDP-N-acetylmuramoyl-L-alanyl-D-glutamate → ADP + H+ + phosphate + UDP-N-acetylmuramoyl-L-alanyl-D-gamma-glutamyl-meso-2,6-diaminopimelate in the cytosol. UDP-N-acetylmuramoyl-L-alanyl-D-glutamyl-meso-2,6-diaminopimelate synthetase (EC 6.3.2.13), encoded by 547042.5.peg.1154.
- D-Alanyl-D-alanine + ATP + UDP-N-acetylmuramoyl-L-alanyl-D-gamma-glutamyl-meso-2,6-diaminopimelate → ADP + H+ + phosphate + UDP-N-acetylmuramoyl-L-alanyl-D-glutamyl-meso-2,6-diaminopimeloyl-D-alanyl-D-alanine in the cytosol. UDP-N-acetylmuramoyl-L-alanyl-D-glutamyl-meso-2,6-diaminopimeloyl-D-alanyl-D-alanine synthetase (EC 6.3.2.15), encoded by 547042.5.peg.1965 or 547042.5.peg.266.
- Undecaprenyl phosphate + UDP-N-acetylmuramoyl-L-alanyl-D-glutamyl-meso-2,6-diaminopimeloyl-D-alanyl-D-alanine → Undecaprenyl-diphospho-N-acetylmuramoyl-L-alanyl-D-glutamyl-meso-2,6-diaminopimeloyl-D-alanyl-D-alanine + UMP in the cytosol. phospho-N-acetylmuramoyl-pentapeptide-transferase (meso-2,6-diaminopimelate) (EC 2.7.8.13), encoded by 547042.5.peg.1153.
- UDP-N-acetyl-alpha-D-glucosamine(2-) + Undecaprenyl-diphospho-N-acetylmuramoyl-L-alanyl-D-glutamyl-meso-2,6-diaminopimeloyl-D-alanyl-D-alanine → H+ + Undecaprenyl-diphospho-N-acetylmuramoyl-(N-acetylglucosamine)-L-ala-D-glu-meso-2,6-diaminopimeloyl-D-ala-D-ala + UDP in the cytosol. UDP-N-acetylglucosamine-N-acetylmuramyl-(pentapeptide)pyrophosphoryl-undecaprenol N-acetylglucosamine transferase (EC 2.4.1.227), encoded by 547042.5.peg.1150.
- Peptidoglycan polymer (n-1 subunits) + H+ + Undecaprenyl-diphospho-N-acetylmuramoyl-(N-acetylglucosamine)-L-ala-D-glu-meso-2,6-diaminopimeloyl-D-ala-D-ala → Peptidoglycan polymer (n subunits) + CO2 + Undecaprenyl diphosphate in the cytosol. Peptidoglycan subunit synthesis, no gene assigned.
- H2O + Undecaprenyl diphosphate → H+ + phosphate + Undecaprenyl phosphate in the cytosol. undecaprenyl-diphosphatase (EC 3.6.1.27), encoded by 547042.5.peg.291.
- UDP-N-acetyl-alpha-D-glucosamine(2-) + Undecaprenyl phosphate → UMP + Undecaprenyl diphospho N-acetyl-glucosamine in the cytosol. UDP-N-acetylglucosamine:undecaprenylphosphate N-acetylglucosamine -1-phosphate transferase (EC 2.7.8.33), encoded by 547042.5.peg.1443.
- UDP-N-acetylmuramoyl-L-alanyl-gamma-D-glutamyl-L-lysyl-D-alanyl-D-alanine + Undecaprenyl phosphate → Undecaprenyl-diphospho-N-acetylmuramoyl-L-alanyl-gamma-D-glutamyl-L-lysyl-D-alanyl-D-alanine + UMP in the cytosol. phospho-N-acetylmuramoyl-pentapeptide-transferase (gamma-glutamate) (EC 2.7.8.13), encoded by 547042.5.peg.1153.
- Undecaprenyl-diphospho-N-acetylmuramoyl-L-alanyl-gamma-D-glutamyl-L-lysyl-D-alanyl-D-alanine + UDP-N-acetyl-alpha-D-glucosamine(2-) → H+ + Undecaprenyl-diphospho-N-acetylmuramoyl-(N-acetylglucosamine)-L-alanyl-gamma-D-glutamyl-L-lysyl-D-alanyl-D-alanine + UDP in the cytosol. UDP-N-acetylglucosamine-N-acetylmuramyl-(pentapeptide)pyrophosphoryl-undecaprenol N-acetylglucosamine transferase (EC 2.4.1.227), encoded by 547042.5.peg.1150.
- Acetyl-CoA + D-Glucosamine 1-phosphate → N-Acetyl-D-glucosamine 1-phosphate + CoA + H+ in the cytosol. glucosamine-1-phosphate N-acetyltransferase (EC 2.3.1.157), no gene assigned.
- D-Glucosamine 1-phosphate ⇌ D-Glucosamine 6-phosphate in the cytosol. phosphoglucosamine mutase (EC 5.4.2.10), encoded by 547042.5.2847_3.peg.
- dTDP-4-dehydro-6-deoxy-alpha-D-glucose(2-) → dTDP-4-dehydro-6-deoxy-L-mannose(2-) in the cytosol. DTDP-4-Dehydrorhamnose 3, 5-Epimerase (EC 5.1.3.13), encoded by 547042.5.peg.315.
- Myristoyllipoteichoic acid (n=24), linked, unsubstituted + 24 UDP-N-acetyl-alpha-D-glucosamine(2-) ⇌ 24 H+ + Myristoyllipoteichoic acid (n=24), linked, N-acetyl-D-glucosamine + 24 UDP in the cytosol. myristoyl-lipoteichoic acid synthesis (n=24), linked, N-acetylglucosamine substituted (EC 2.7.8.-), encoded by 547042.5.peg.1443.
- Palmitoyllipoteichoic acid (n=24), linked, unsubstituted + 24 UDP-N-acetyl-alpha-D-glucosamine(2-) ⇌ 24 H+ + Palmitoyllipoteichoic acid (n=24), linked, N-acetyl-D-glucosamine + 24 UDP in the cytosol. palmitoyl-lipoteichoic acid synthesis (n=24), linked, N-acetylglucosamine substituted (EC 2.7.8.-), encoded by 547042.5.peg.1443.
- Stearoyllipoteichoic acid (n=24), linked, unsubstituted + 24 UDP-N-acetyl-alpha-D-glucosamine(2-) ⇌ 24 H+ + Stearoyllipoteichoic acid (n=24), linked, N-acetyl-D-glucosamine + 24 UDP in the cytosol. stearoyl-lipoteichoic acid synthesis (n=24), linked, N-acetylglucosamine substituted (EC 2.7.8.-), encoded by 547042.5.peg.1443.
- Anteisopentadecanoyllipoteichoic acid (n=24), linked, unsubstituted + 24 UDP-N-acetyl-alpha-D-glucosamine(2-) ⇌ Anteisopentadecanoyllipoteichoic acid (n=24), linked, N-acetyl-D-glucosamine + 24 H+ + 24 UDP in the cytosol. anteisopentadecanoyl-lipoteichoic acid synthesis (n=24), linked, N-acetylglucosamine substituted (EC 2.7.8.-), encoded by 547042.5.peg.1443.
- Anteisoheptadecanoyllipoteichoic acid (n=24), linked, unsubstituted + 24 UDP-N-acetyl-alpha-D-glucosamine(2-) ⇌ Anteisoheptadecanoyllipoteichoic acid (n=24), linked, N-acetyl-D-glucosamine + 24 H+ + 24 UDP in the cytosol. anteisoheptadecanoyl-lipoteichoic acid synthesis (n=24), linked, N-acetylglucosamine substituted (EC 2.7.8.-), encoded by 547042.5.peg.1443.
- Isotetradecanoyllipoteichoic acid (n=24), linked, unsubstituted + 24 UDP-N-acetyl-alpha-D-glucosamine(2-) ⇌ 24 H+ + Isotetradecanoyllipoteichoic acid (n=24), linked, N-acetyl-D-glucosamine + 24 UDP in the cytosol. isotetradecanoyl-lipoteichoic acid synthesis (n=24), linked, N-acetylglucosamine substituted (EC 2.7.8.-), encoded by 547042.5.peg.1443.
- Isopentadecanoyllipoteichoic acid (n=24), linked, unsubstituted + 24 UDP-N-acetyl-alpha-D-glucosamine(2-) ⇌ 24 H+ + Isopentadecanoyllipoteichoic acid (n=24), linked, N-acetyl-D-glucosamine + 24 UDP in the cytosol. isopentadecanoyl-lipoteichoic acid synthesis (n=24), linked, N-acetylglucosamine substituted (EC 2.7.8.-), encoded by 547042.5.peg.1443.
- Isohexadecanoyllipoteichoic acid (n=24), linked, unsubstituted + 24 UDP-N-acetyl-alpha-D-glucosamine(2-) ⇌ 24 H+ + Isohexadecanoyllipoteichoic acid (n=24), linked, N-acetyl-D-glucosamine + 24 UDP in the cytosol. isohexadecanoyl-lipoteichoic acid synthesis (n=24), linked, N-acetylglucosamine substituted (EC 2.7.8.-), encoded by 547042.5.peg.1443.
- Isoheptadecanoyllipoteichoic acid (n=24), linked, unsubstituted + 24 UDP-N-acetyl-alpha-D-glucosamine(2-) ⇌ 24 H+ + Isoheptadecanoyllipoteichoic acid (n=24), linked, N-acetyl-D-glucosamine + 24 UDP in the cytosol. isoheptadecanoyl-lipoteichoic acid synthesis (n=24), linked, N-acetylglucosamine substituted (EC 2.7.8.-), encoded by 547042.5.peg.1443.
- H+ + NADPH + UDP-N-acetyl-3-O-(1-carboxyvinyl)-D-glucosamine → NADP+ + UDP-N-acetylmuramate in the cytosol. UDP-N-acetylenolpyruvoylglucosamine reductase (EC 1.1.1.158), encoded by 547042.5.peg.2540.
- Farnesyl diphosphate + 8 Isopentenyl diphosphate → 8 Diphosphate + Undecaprenyl diphosphate in the cytosol. Undecaprenyl diphosphate synthase (EC 2.5.1.31), no gene assigned.
- 2-Octaprenyl-6-methoxy-1,4-benzoquinone + S-Adenosyl-L-methionine → 2-Octaprenyl-3-methyl-6-methoxy-1,4-benzoquinone + S-Adenosyl-L-homocysteine + H+ in the cytosol. URFGTT (EC 2.1.1.-), encoded by 547042.5.1242_13.peg.

Subsystem: Cell wall biosynthesis